Pathway: Olfactory transduction - Capra hircus (goat)
KEGG pathway chx04740
Organism: Capra hircus (goat) (Eukaryotes > Animals > Mammals > Artiodactyla)
Derived from the reference map by orthology, which does not show that the pathway is active here.
Class: Organismal Systems > Sensory system

Within the compact cilia of the olfactory receptor neurons (ORNs) a cascade of enzymatic activity transduces the binding of an odorant molecule to a receptor into an electrical signal that can be transmitted to the brain. Odorant molecules bind to a receptor protein (R) coupled to an olfactory specific Gs-protein (G) and activate a type III adenylyl cyclase (AC), increasing intracellular cAMP levels. cAMP targets an olfactory-specific cyclic-nucleotide gated ion channel (CNG), allowing cations, particularly Na and Ca, to flow down their electrochemical gradients into the cell, depolarizing the ORN. Furthermore, the Ca entering the cell is able to activate a Ca-activated Cl channel, which would allow Cl to flow out of the cell, thus further increasing the depolarization. Elevated intracellular Ca causes adaptation by at least two different molecular steps: inhibition of the activity of adenylyl cyclase via CAMKII-dependent phosphorylation and down-regulation of the affinity of the CNG channel to cAMP.

Interactions and regulation (reference wiring, genes placed by orthology)
Key: -> activation, -| inhibition, => induced expression, =| repressed expression, --- binding, -+- dissociation, ..> indirect effect, -/- lost interaction, ... state change.
102168442 [OLFR] group (102168442 [OLFR], 102169970 [OLFR], 102170611 [OLFR], 102171690 [OLFR], 102172662 [OLFR], 102172706 [OLFR], 102174190 [OLFR], 102175203 [OLFR], 102175650 [OLFR], 102177076 [OLFR], 102178000 [OLFR], 102180781 [OLFR], 102180954 [OLFR], 102181521 [OLFR], 102182709 [OLFR], 102185677 [OLFR], 102187866 [OLFR], 102188156 [OLFR], 102188598 [OLFR], 102188679 [OLFR], 102189128 [OLFR], 102189976 [OLFR], 108638211 [OLFR]) -> GNAL group (GNAL, GNB1, GNG7, GNG13)
GNAL group -> ADCY3
ADCY3 -> 3',5'-Cyclic AMP
3',5'-Cyclic AMP -> CNGA2/CNGA4/CNGB1
Calcium cation -> ANO2
Calcium cation -> NCALD (binding/association)
NCALD -> GUCY2D
GUCY2D -> 3',5'-Cyclic GMP
3',5'-Cyclic GMP -> PRKG1/PRKG2; CNGA3
GRK2/GRK3 -| 102168442 [OLFR] group (phosphorylation)
3',5'-Cyclic AMP -> PRKACB/PRKACA
PRKACB/PRKACA -| 102168442 [OLFR] group (phosphorylation)
ARRB2/ARRB1 -| 102168442 [OLFR] group (phosphorylation)
RGS2/102183454 [RGS2] -| ADCY3
3',5'-Cyclic GMP -> PDE2A
Calcium cation -> CALM3 group (CALM3, CALML4, CALM2, CALM1, CALML6, 102175311 [CALM], 106502751 [CALM]) (binding/association)
CALM3 group -| CNGA2/CNGA4/CNGB1
CALM3 group -> CAMK2D group (CAMK2D, CAMK2B, CAMK2A, CAMK2G); PDE1B/PDE1A/102180455 [PDE1]
CAMK2D group -| ADCY3 (phosphorylation)

Genes
GRK2 (102180735): beta-adrenergic receptor kinase 1 [K00910; EC 2.7.11.15]
GRK3 (102185296): beta-adrenergic receptor kinase 2 [K00910; EC 2.7.11.15]
CALM3 (102169697): calmodulin [K02183]
CALML4 (102171428): calmodulin-like protein 4 isoform X1 [K02183]
CALM2 (102172164): calmodulin isoform X1 [K02183]
102175311: calmodulin [K02183]
CALM1 (102185007): calmodulin [K02183]
CALML6 (102187248): LOW QUALITY PROTEIN: calmodulin-like protein 6 [K02183]
106502751: calmodulin-like protein 3 [K02183]
102168442: olfactory receptor 4C46-like [K04257]
102169970: olfactory receptor 1L8-like [K04257]
102170611: olfactory receptor 1N1 [K04257]
102171690: olfactory receptor 10G9-like [K04257]
102172662: olfactory receptor 5AC1-like [K04257]
102172706: olfactory receptor 2AJ1-like [K04257]
102174190: olfactory receptor 8B3-like [K04257]
102175203: olfactory receptor 7D2 [K04257]
102175650: LOW QUALITY PROTEIN: olfactory receptor 8S1-like [K04257]
102177076: olfactory receptor 52B4-like [K04257]
102178000: olfactory receptor 8I2 [K04257]
102180781: olfactory receptor 52W1 [K04257]
102180954: olfactory receptor 51J1-like [K04257]
102181521: olfactory receptor 51M1-like [K04257]
102182709: olfactory receptor 56A3 [K04257]
102185677: olfactory receptor 52A5-like [K04257]
102187866: olfactory receptor 4F3/4F16/4F29 [K04257]
102188156: olfactory receptor 51G1-like [K04257]
102188598: olfactory receptor 4F3/4F16/4F29-like [K04257]
102188679: olfactory receptor 4F3/4F16/4F29-like [K04257]
102189128: olfactory receptor 10G3 [K04257]
102189976: olfactory receptor 10A4 [K04257]
108638211: olfactory receptor 1L4-like [K04257]
PRKACB (102168790): cAMP-dependent protein kinase catalytic subunit beta isoform X1 [K04345; EC 2.7.11.11]
PRKACA (102173379): cAMP-dependent protein kinase catalytic subunit alpha [K04345; EC 2.7.11.11]
ARRB2 (102186433): beta-arrestin-2 isoform X1 [K04439]
ARRB1 (102189417): beta-arrestin-1 isoform X3 [K04439]
CAMK2D (102175934): calcium/calmodulin-dependent protein kinase type II subunit delta isoform X1 [K04515; EC 2.7.11.17]
CAMK2B (102176762): calcium/calmodulin-dependent protein kinase type II subunit beta isoform X1 [K04515; EC 2.7.11.17]
CAMK2A (102185084): calcium/calmodulin-dependent protein kinase type II subunit alpha isoform X1 [K04515; EC 2.7.11.17]
CAMK2G (102185715): calcium/calmodulin-dependent protein kinase type II subunit gamma isoform X1 [K04515; EC 2.7.11.17]
GNB1 (102187070): guanine nucleotide-binding protein G(I)/G(S)/G(T) subunit beta-1 [K04536]
GNG7 (102183232): guanine nucleotide-binding protein G(I)/G(S)/G(O) subunit gamma-7 [K04543]
GNG13 (102190190): guanine nucleotide-binding protein G(I)/G(S)/G(O) subunit gamma-13 isoform X2 [K04547]
GNAL (100861281): guanine nucleotide-binding protein G(olf) subunit alpha isoform X1 [K04633]
CNGA2 (102171585): cyclic nucleotide gated channel alpha 2 [K04949]
CNGA3 (102180049): cyclic nucleotide gated channel alpha 3 [K04950]
CNGA4 (102180240): cyclic nucleotide gated channel alpha 4 [K04951]
CNGB1 (102191362): cyclic nucleotide gated channel beta 1 [K04952]
SLC8A2 (102171644): sodium/calcium exchanger 2 [K05849]
SLC8A3 (102177443): sodium/calcium exchanger 3 isoform X1 [K05849]
SLC8A1 (102181964): sodium/calcium exchanger 1 isoform X1 [K05849]
PRKG1 (102182753): cGMP-dependent protein kinase 1 isoform X2 [K07376; EC 2.7.11.12]
ADCY3 (102169019): adenylate cyclase type 3 [K08043; EC 4.6.1.1]
GUCY2D (102169418): retinal guanylyl cyclase 1 [K12321; EC 4.6.1.2]
SLC24A4 (102190738): solute carrier family 24 (sodium/potassium/calcium exchanger), member 4 [K13752]
102180455: calcium/calmodulin-dependent 3',5'-cyclic nucleotide phosphodiesterase 1C isoform X3 [K13755; EC 3.1.4.17]
PDE1B (102185434): calcium/calmodulin-dependent 3',5'-cyclic nucleotide phosphodiesterase 1B isoform X1 [K13755; EC 3.1.4.17]
PDE1A (102190998): calcium/calmodulin-dependent 3',5'-cyclic nucleotide phosphodiesterase 1A isoform X3 [K13755; EC 3.1.4.17]
RGS2 (102168656): regulator of G-protein signaling 2 [K18154]
102183454: regulator of G-protein signaling 2 [K18154]
PDE2A (102179217): cGMP-dependent 3',5'-cyclic phosphodiesterase [K18283; EC 3.1.4.17]
PRKG2 (102172135): cGMP-dependent protein kinase 2 [K19477; EC 2.7.11.12]
ANO2 (102178521): anoctamin-2 [K19497]
NCALD (102189774): neurocalcin-delta [K19695]
